MapMan bin: Protein homeostasis > proteolysis > metallopeptidase activities > aminopeptidase activities > M24-class methionyl aminopeptidase (MAP1)
Species: Carica papaya
Database: MapMan bin assignment (PLAZA 5.0)
Identifier: 19.4.5.6.1
Parent bin: Protein homeostasis > proteolysis > metallopeptidase activities > aminopeptidase activities

Genes assigned to this bin (3):
- Cpa.g.sc1.217
- Cpa.g.sc55.168
- Cpa.g.sc611.1
